Thiamine diphosphate biosynthesis in Vibrio albus

Class: Cofactor biosynthesis. Proteins placed by automatic annotation (unreviewed entries).

Sub-pathway: thiamine phosphate from 4-amino-2-methyl-5-diphosphomethylpyrimidine and 4-methyl-5-(2-phosphoethyl)-thiazole
Step 1 of 1: thiamine phosphate synthase (EC 2.5.1.3). Genes: thiE (DI392_19055, A0A2U3B4U8)
  2-[(2R,5Z)-2-carboxy-4-methylthiazol-5(2H)-ylidene]ethyl phosphate + 4-amino-2-methyl-5-(diphosphooxymethyl)pyrimidine + 2 H(+) = thiamine phosphate + CO2 + diphosphate [RHEA:47844]
  4-methyl-5-(2-phosphooxyethyl)-thiazole + 4-amino-2-methyl-5-(diphosphooxymethyl)pyrimidine + H(+) = thiamine phosphate + diphosphate [RHEA:22328]
  2-(2-carboxy-4-methylthiazol-5-yl)ethyl phosphate + 4-amino-2-methyl-5-(diphosphooxymethyl)pyrimidine + 2 H(+) = thiamine phosphate + CO2 + diphosphate [RHEA:47848]

Sub-pathway: thiamine diphosphate from thiamine phosphate
Step 1 of 1: thiamine-phosphate kinase (EC 2.7.4.16). Genes: thiL (DI392_05130, A0A2U3BCM0)
  thiamine phosphate + ATP = thiamine diphosphate + ADP [RHEA:15913]

Not placed at a step:
Member: tRNA uracil 4-sulfurtransferase (EC 2.8.1.4). Genes: thiI (DI392_05095, A0A2U3BCI0)
  [ThiI sulfur-carrier protein]-S-sulfanyl-L-cysteine + a uridine in tRNA + 2 reduced [2Fe-2S]-[ferredoxin] + ATP + H(+) = [ThiI sulfur-carrier protein]-L-cysteine + a 4-thiouridine in tRNA + 2 oxidized [2Fe-2S]-[ferredoxin] + AMP + diphosphate [RHEA:24176]
  [ThiS sulfur-carrier protein]-C-terminal Gly-Gly-AMP + S-sulfanyl-L-cysteinyl-[cysteine desulfurase] + AH2 = [ThiS sulfur-carrier protein]-C-terminal-Gly-aminoethanethioate + L-cysteinyl-[cysteine desulfurase] + A + AMP + 2 H(+) [RHEA:43340]
Member: phosphomethylpyrimidine synthase (EC 4.1.99.17). Genes: thiC (DI392_19050, A0A2U3B4T4)
  5-amino-1-(5-phospho-beta-D-ribosyl)imidazole + S-adenosyl-L-methionine = 4-amino-2-methyl-5-(phosphooxymethyl)pyrimidine + CO + 5'-deoxyadenosine + formate + L-methionine + 3 H(+) [RHEA:24840]
Member: thiazole synthase (EC 2.8.1.10). Genes: thiG (DI392_19070, A0A2U3B4M3)
  [ThiS sulfur-carrier protein]-C-terminal-Gly-aminoethanethioate + 2-iminoacetate + 1-deoxy-D-xylulose 5-phosphate = [ThiS sulfur-carrier protein]-C-terminal Gly-Gly + 2-[(2R,5Z)-2-carboxy-4-methylthiazol-5(2H)-ylidene]ethyl phosphate + 2 H2O + H(+) [RHEA:26297]
Other members. Genes: thiD (DI392_10285, A0A2U3B8Z1)
